Pathway: Aminobenzoate degradation - Pontibacter korlensis
KEGG pathway pko00627
Organism: Pontibacter korlensis (Prokaryotes > Bacteria > Bacteroidota > Pontibacter)
Genes are placed on KEGG's reference pathway by orthology. The organism may not use every step.
Class: Metabolism > Xenobiotics biodegradation and metabolism

[Reactions]
- Benzoyl phosphate => Benzoate. Benzoyl phosphate + H2O <=> Benzoate + Orthophosphate (R01421, EC 3.6.1.7). Catalysed by acylphosphatase: PKOR_07325.
- Benzamide => Benzoate. Benzamide + H2O <=> Benzoate + Ammonia (R05590, EC 3.5.1.4). Catalysed by amidase: PKOR_19925, PKOR_21720.
